MapMan bin: Protein biosynthesis > organelle machinery > mitochondrial ribosome > large ribosomal subunit proteome > component mtRPL20
Species: Allium sativum
Database: MapMan bin assignment (PLAZA 5.0)
Identifier: 17.7.1.1.19
Parent bin: Protein biosynthesis > organelle machinery > mitochondrial ribosome > large ribosomal subunit proteome

Genes assigned to this bin (3):
- Asa2G04599
- Asa6G06344
- Asa6G06345
